MapMan bin: Cell cycle organisation > cytokinesis > phragmoplast disassembly > NACK-PQR signalling pathway > MAP-kinase (NRK/MPK)
Species: Lupinus albus
Database: MapMan bin assignment (PLAZA 5.0)
Identifier: 13.4.4.1.4
Parent bin: Cell cycle organisation > cytokinesis > phragmoplast disassembly > NACK-PQR signalling pathway

Genes assigned to this bin (11):
Lalb_Chr09g0328031 Lalb_Chr03g0027021 Lalb_Chr01g0004081 Lalb_Chr17g0339171 Lalb_Chr16g0384351 Lalb_Chr05g0218811 Lalb_Chr05g0224561 Lalb_Chr19g0137511 Lalb_Chr10g0096731 Lalb_Chr01g0004031 Lalb_Chr03g0027051
